# Photosynthesis > photophosphorylation > chlororespiration > NADH dehydrogenase-like (NDH) complex > lumen subcomplex L > component PnsL4

Organism: Secale cereale
Source: MapMan bin assignment (PLAZA 5.0)

Genes assigned to this bin (1):
- GWHGASIY026562

Identifier: 1.1.8.1.4.4
Parent bin: Photosynthesis > photophosphorylation > chlororespiration > NADH dehydrogenase-like (NDH) complex > lumen subcomplex L
